# Amino acid metabolism > biosynthesis > aspartate family > aspartate-derived amino acids > isoleucine > valine/leucine/isoleucine aminotransferase

Organism: Prasinoderma coloniale
Source: MapMan bin assignment (PLAZA 5.0)

Genes assigned to this bin (3):
- PRCOL_00004433
- PRCOL_00005233
- PRCOL_00004605

Identifier: 4.1.2.2.8.6
Parent bin: Amino acid metabolism > biosynthesis > aspartate family > aspartate-derived amino acids > isoleucine
